EMBL GEMs Leptospirillum ferriphilum ML 04: Methionine Metabolism
Organism: Leptospirillum ferriphilum ML 04
9 reactions and 7 genes.
The model file names no subsystems; reactions are grouped by the subsystem or pathway that their identifiers have in BiGG, VMH, KEGG or MetaCyc, so a group may be only a fragment of its pathway.

reaction | equation | compartment | EC | gene rule | PMID
AHCi: Adenosylhomocysteinase | S-Adenosyl-L-homocysteine + H2O <-> Adenosine + L-Homocysteine | cytosol | 3.3.1.1 | WP_014960627.1 | -
METS: Methionine synthase | 5-Methyltetrahydrofolate + L-Homocysteine -> H+ + L-Methionine + 5,6,7,8-Tetrahydrofolate | cytosol | 2.1.1.13 | WP_014960776.1 or WP_014960777.1 | -
METAT: Methionine adenosyltransferase | ATP + H2O + L-Methionine -> S-Adenosyl-L-methionine + Phosphate + Diphosphate | cytosol | 2.5.1.6 | WP_014960626.1 | -
METGL: Methionine g lyase | H2O + L-Methionine -> 2-Oxobutanoate + Ammonium + Methanethiol | cytosol | 4.4.1.11 | WP_014960124.1 | -
METOX1s: Methionine oxidation (spontaneous) | Hydrogen peroxide + L-Methionine -> H2O + L-Methionine Sulfoxide | cytosol | - | none (spontaneous) | -
METSOXR1: L-methionine-S-oxide reductase | L-Methionine Sulfoxide + Reduced thioredoxin -> H2O + L-Methionine + Oxidized thioredoxin | cytosol | 1.8.4.14 | WP_014960359.1 | -
METOX2s: Methionine oxidation 2 (spontaneous) | Hydrogen peroxide + L-Methionine -> H2O + L-methionine-R-sulfoxide | cytosol | - | none (spontaneous) | -
METSOXR2: L-methionine-R-sulfoxide reductase | L-methionine-R-sulfoxide + Reduced thioredoxin -> H2O + L-Methionine + Oxidized thioredoxin | cytosol | 1.8.4.14 | WP_014960359.1 | -
DKMD2K: 1 2 dihydroxy 3 keto 5 methylthiopentene dioxygenase  2 keto 4 methylthiobutyrate | O2 + 1 2 dihydroxy 3 keto 5 methylthiopentene -> Formate + 2-keto-4-methylthiobutyrate | cytosol | - | WP_014961785.1 | -

Genes: WP_014960627.1, WP_014961785.1, WP_014960626.1, WP_014960124.1, WP_014960776.1, WP_014960777.1, WP_014960359.1